Type V secretion system in Aequorivita sublithincola DSM 14238

Genome GCF_000265385.1 (Bacteroidota); 2 of 4 orthologous groups present.

- FhaC, Two-partner (type Vb) secretion system  protein, HlyB/FhaC/ShlB/HecB family (COG2831): AEQSU_RS14555 (WP_014783633.1, 1224 aa)
- TamB, Autotransporter translocation and assembly protein TamB (COG2911): AEQSU_RS00025 (WP_014780795.1, 1705 aa), AEQSU_RS04055 (WP_014781587.1, 889 aa), AEQSU_RS13930 (WP_157429288.1, 1441 aa)
Not found in this genome: Hia (COG5295), EstA (COG5571)
